Glycine biosynthesis in Campylobacter showae RM3277

Class: Amino-acid biosynthesis. Proteins placed by automatic annotation (unreviewed entries).

Sub-pathway: glycine from L-serine
Step 1 of 1: glycine hydroxymethyltransferase (EC 2.1.2.1). Genes: glyA (CAMSH0001_2181, C6RFR9)
  (6R)-5,10-methylene-5,6,7,8-tetrahydrofolate + glycine + H2O = (6S)-5,6,7,8-tetrahydrofolate + L-serine [RHEA:15481]
